A KEGG organism pathway
Organism: Acetobacter vaccinii (Prokaryotes > Bacteria > Alphaproteobacteria > Acetobacter)
Projected from a reference pathway through KEGG orthologs, so not all of it need apply to this organism.
Only part of this genome's gene assignments is listed here.

## Genes
- metH (FLP30_05775): 5-methyltetrahydrofolate--homocysteine methyltransferase [K00548; EC 2.1.1.13]
- FLP30_08225: serine hydroxymethyltransferase [K00600; EC 2.1.2.1]

This pathway is Folate transport and metabolism - Acetobacter vaccinii.
KEGG pathway acek04981
Class: Organismal Systems > Digestive system
